L-valine degradation in Dicaeum eximium

Class: Amino-acid degradation. Proteins placed by automatic annotation (unreviewed entries).

Member: 3-hydroxyisobutyrate dehydrogenase (EC 1.1.1.31). Genes: Hibadh (DICEXI_R00764, A0A7K9JHY9)
  3-hydroxy-2-methylpropanoate + NAD(+) = 2-methyl-3-oxopropanoate + NADH + H(+) [RHEA:17681]
Member: 3-hydroxyisobutyryl-CoA hydrolase (EC 3.1.2.4). Genes: Hibch (DICEXI_R13609, A0A7K9JMP6)
  3-hydroxy-2-methylpropanoyl-CoA + H2O = 3-hydroxy-2-methylpropanoate + CoA + H(+) [RHEA:20888]
